# Chromatin organisation > organelle machinery > plastid nucleoid-associated activities > DNA-binding factor (PEND)

Organism: Triticum dicoccoides
Source: MapMan bin assignment (PLAZA 5.0)

Genes assigned to this bin (2):
- LOC119300277 (uncharacterized LOC119300277)
- LOC119307924 (uncharacterized LOC119307924)

Identifier: 12.6.2.1
Parent bin: Chromatin organisation > organelle machinery > plastid nucleoid-associated activities
